# Flagellar assembly - Edaphobacter albus
KEGG pathway edg02040
Organism: Edaphobacter albus (Prokaryotes > Bacteria > Acidobacteriota > Edaphobacter)
Derived from the reference map by orthology, which does not show that the pathway is active here.
Class: Cellular Processes > Cell motility

Genes
  fliE (H7846_09095): flagellar hook-basal body complex protein FliE [K02408]
  fliF (H7846_09100): flagellar M-ring protein FliF [K02409]
  fliG (H7846_09105): flagellar motor switch protein FliG [K02410]
  H7846_09110: hypothetical protein [K02411]
  H7846_09115: FliI/YscN family ATPase [K02412; EC 7.4.2.8]
  H7846_09140: flagellar basal body-associated FliL family protein [K02415]
  H7846_09185: FliM/FliN family flagellar motor switch protein [K02416]
  H7846_09145: FliM/FliN family flagellar motor switch protein [K02417]
  H7846_09190: FliM/FliN family flagellar motor switch protein [K02417]
  H7846_09150: FliO/MopB family protein [K02418]
  fliP (H7846_09155): flagellar type III secretion system pore protein FliP [K02419]
  H7846_09160: flagellar biosynthetic protein FliQ [K02420]
  H7846_09165: flagellar biosynthetic protein FliR [K02421]
  flhA (H7846_09175): flagellar biosynthesis protein FlhA [K02400]
  H7846_09170: EscU/YscU/HrcU family type III secretion system export apparatus switch protein [K02401]
  H7846_09085: flagellar biosynthesis protein FlgB [K02387]
  flgC (H7846_09090): flagellar basal body rod protein FlgC [K02388]
  H7846_09130: flagellar hook capping protein [K02389]
  H7846_09135: flagellar hook protein FlgE [K02390]
  H7846_10105: flagellar hook basal-body protein [K02391]
  flgG (H7846_10100): flagellar basal-body rod protein FlgG [K02392]
  H7846_10090: flagellar basal body L-ring protein FlgH [K02393]
  H7846_10085: flagellar basal body P-ring protein FlgI [K02394]
  flgK (H7846_09320): flagellar hook-associated protein FlgK [K02396]
  flgL (H7846_09315): flagellar hook-associated protein FlgL [K02397]
  H7846_08595: flagellin [K02406]
  fliD (H7846_08590): flagellar filament capping protein FliD [K02407]
  fliS (H7846_08585): flagellar export chaperone FliS [K02422]
  H7846_08605: flagellar motor protein [K02556]
  H7846_08610: OmpA family protein [K02557]
  flgM (H7846_09330): flagellar biosynthesis anti-sigma factor FlgM [K02398]
  rpoD (H7846_00775): RNA polymerase sigma factor RpoD [K03086]
  H7846_09180: FliA/WhiG family RNA polymerase sigma factor [K02405]
